divinyl ether biosynthesis II

Organism: Zea mays CML103
Source: MaizeGDB_E2P2_CML103 E2P2 pathway table (computationally predicted pathway/genome database)

Reaction steps:
1. linoleate + dioxygen => (13S)-HPODE (EC 1.13.11.12; LIPOXYGENASE-RXN)
   enzyme: linoleate 13S-lipoxygenase, encoded by Zm00021ab006360, Zm00021ab035290, Zm00021ab081890, Zm00021ab208990, Zm00021ab239480, Zm00021ab431510
2. (13S)-HPODE => etheroleate + H2O (EC 4.2.1.M18; RXN-8504)
   no enzyme is linked to this step in the database

Genes (6): Zm00021ab006360, Zm00021ab035290, Zm00021ab081890, Zm00021ab208990, Zm00021ab239480, Zm00021ab431510

Identifier: PWY-5409
Pathway class: Fatty Acid Derivative Biosynthesis
Expected taxonomic range: Viridiplantae
Evidence in the reference record: computational

Summary (from the reference record of this pathway):
Divinyl ethers colneleic acid and colnelenic acid are known plant defense compounds, reported from a few solanaceae species including tomato, potato and tobacco. They are produced by the concerted activities of 9-lipoxygenase (9-LOX) and 9-divinyl ether synthase (9-DES) from linoleic acid and linolenic acid (divinyl ether biosynthesis I). In addition to these two well known divinyl ethers, divinyl ethers that are produced by 13-LOX and 13-DES have been reported from garlic.
